Organism: Lysobacter soli. Proteins placed by automatic annotation (unreviewed entries).

Sub-pathway: L-threonine from L-aspartate
Step 1 of 5: aspartate kinase (EC 2.7.2.4); homoserine dehydrogenase (EC 1.1.1.3). Genes: DX912_16200 (A0A3D8V8E3)
  L-aspartate + ATP = 4-phospho-L-aspartate + ADP [RHEA:23776]
  L-homoserine + NAD(+) = L-aspartate 4-semialdehyde + NADH + H(+) [RHEA:15757]
  L-homoserine + NADP(+) = L-aspartate 4-semialdehyde + NADPH + H(+) [RHEA:15761]
Step 2 of 5: aspartate-semialdehyde dehydrogenase (EC 1.2.1.11). Genes: asd (DX912_01535, A0A3D8VKX0)
  L-aspartate 4-semialdehyde + phosphate + NADP(+) = 4-phospho-L-aspartate + NADPH + H(+) [RHEA:24284]
Step 3 of 5: homoserine dehydrogenase (EC 1.1.1.3). Genes: DX912_11195 (A0A3D8VCS3)
  L-homoserine + NAD(+) = L-aspartate 4-semialdehyde + NADH + H(+) [RHEA:15757]
  L-homoserine + NADP(+) = L-aspartate 4-semialdehyde + NADPH + H(+) [RHEA:15761]
Step 4 of 5: homoserine kinase (EC 2.7.1.39). Genes: thrB (DX912_16205, A0A3D8V8B6)
  L-homoserine + ATP = O-phospho-L-homoserine + ADP + H(+) [RHEA:13985]

Not placed at a step:
Other members. Genes: DX912_10680 (A0A3D8VCW1)

Pathway: L-threonine biosynthesis (amino-acid biosynthesis) in Lysobacter soli.
